Aminobenzoate degradation - Xanthomonas medicagonis
KEGG pathway xmd00627
Organism: Xanthomonas medicagonis (Prokaryotes > Bacteria > other Gammaproteobacteria > Xanthomonas)
Genes are placed on KEGG's reference pathway by orthology. The organism may not use every step.
Only part of this genome's gene assignments is listed here.
Class: Metabolism > Xenobiotics biodegradation and metabolism

## Reactions
- Benzoyl phosphate => Benzoate. Benzoyl phosphate + H2O <=> Benzoate + Orthophosphate (R01421, EC 3.6.1.7). Catalysed by acylphosphatase: AB3X07_18060.
- Vanillate => 3,4-Dihydroxybenzoate. Vanillate + Oxygen + NADH + H+ <=> 3,4-Dihydroxybenzoate + NAD+ + H2O + Formaldehyde (R05274, EC 1.14.13.82). Catalysed by vanillate monooxygenase: AB3X07_02420.
- 4-Hydroxybenzaldehyde => 4-Hydroxybenzoate. 4-Hydroxybenzaldehyde + NAD+ + H2O <=> 4-Hydroxybenzoate + NADH + H+ (R01293, EC 1.2.1.28). Catalysed by benzaldehyde dehydrogenase (NAD): AB3X07_02380.
- Benzaldehyde => Benzoate. Benzaldehyde + NAD+ + H2O <=> Benzoate + NADH + H+ (R01419, EC 1.2.1.28). Catalysed by benzaldehyde dehydrogenase (NAD): AB3X07_02380.

## Other genes on the map
- AB3X07_02385: p-hydroxycinnamoyl CoA hydratase/lyase [K18383; EC 4.1.2.61]
